One subsystem of Path2Models BMID000000141315, a genome-scale metabolic model of Trichomonas vaginalis G3: 4 reactions and 4 genes.
The model assigns no subsystems; reactions are grouped by the KEGG pathway of their KEGG reaction, so a group may be only a fragment of its pathway. Arrows are two-way because the pipeline did not curate directions.

reaction | equation | compartment | EC | gene rule | PMID
Hydrogen selenide:NADP+ oxidoreductase | 2 H(+) + 3 H2O + 3 NADP(+) + hydrogen selenide <-> 5 H(+) + selenous acid + 3 NADPH | intracellular | 1.8.1.2, 1.8.1.9 | TVAG_125360 or TVAG_474980 | -
Selenomethionine methanethiol-lyase (deaminating) | NH4(+) + 2-oxobutanoate + methylselenol <-> L-selenomethionine + H2O | intracellular | 4.4.1.1, 4.4.1.11 | TVAG_147790 | -
Selenomethionine:tRNAMet ligase (AMP-forming) | diphosphate(3-) + AMP + Sem-tRNA(Met) <-> L-selenomethionine + ATP + tRNA(Met) | intracellular | 6.1.1.10 | TVAG_266630 | -
methaneselenol:NADP+ oxidoreductase | 2 H2O + 2 NADP(+) + methylselenol <-> 2 H(+) + Methylselenic acid + 2 NADPH | intracellular | 1.8.1.9 | TVAG_125360 or TVAG_474980 | -

Subsystem: Selenocompound metabolism